# Aminoacyl-tRNA biosynthesis - Allobaculum sp. Allo2
KEGG pathway allo00970
Organism: Allobaculum sp. Allo2 (Prokaryotes > Bacteria > other Bacillota > Allobaculum)
The steps and any description are KEGG's general ones. This genome's genes are matched to them by orthology.
Only part of this genome's gene assignments is listed here.
Class: Genetic Information Processing > Translation

Reactions
  L-Histidine => L-Histidyl-tRNA(His). ATP + L-Histidine + tRNA(His) <=> AMP + Diphosphate + L-Histidyl-tRNA(His) (R03655, EC 6.1.1.21). Catalysed by histidyl-tRNA synthetase: hisS (KWG61_11315).
  L-Lysine => L-Lysyl-tRNA. ATP + L-Lysine + tRNA(Lys) <=> AMP + Diphosphate + L-Lysyl-tRNA (R03658, EC 6.1.1.6). Catalysed by lysyl-tRNA synthetase, class II: lysS (KWG61_13715).

Other genes on the map
  KWG61_01475: tRNA-Arg [K14219]
  KWG61_13600: tRNA-Tyr [K14236]
